Trehalose biosynthesis in Thermogemmatispora aurantia

Class: Glycan biosynthesis. Proteins placed by automatic annotation (unreviewed entries).

Member: trehalose-phosphatase (EC 3.1.3.12). Genes: KTAU_11900 (A0A5J4K4X1)
  alpha,alpha-trehalose 6-phosphate + H2O = alpha,alpha-trehalose + phosphate [RHEA:23420]
